Valine, leucine and isoleucine biosynthesis - Leptospira interrogans serovar Copenhageni
KEGG pathway lic00290
Organism: Leptospira interrogans serovar Copenhageni (Prokaryotes > Bacteria > Spirochaetota > Leptospira)
The steps and any description are KEGG's general ones. This genome's genes are matched to them by orthology.
Class: Metabolism > Amino acid metabolism

## Valine/isoleucine biosynthesis, pyruvate => valine / 2-oxobutanoate => isoleucine (module M00019, complete in this genome)
1. Pyruvate => (S)-2-Acetolactate. (S)-2-Acetolactate + CO2 <=> 2 Pyruvate (R00226, EC 2.2.1.6). Catalysed by acetolactate synthase I/II/III large subunit: LIC_11409, ilvB (LIC_12764); acetolactate synthase I/III small subunit: ilvH (LIC_11410).
2. (S)-2-Acetolactate <=> 3-Hydroxy-3-methyl-2-oxobutanoic acid (R05071, EC 1.1.1.86). Catalysed by ketol-acid reductoisomerase: ilvC (LIC_13393).
3. 3-Hydroxy-3-methyl-2-oxobutanoic acid <=> (R)-2,3-Dihydroxy-3-methylbutanoate. (R)-2,3-Dihydroxy-3-methylbutanoate + NADP+ <=> 3-Hydroxy-3-methyl-2-oxobutanoic acid + NADPH + H+ (R04440, EC 1.1.1.86). Catalysed by ketol-acid reductoisomerase: ilvC.
  Alternative to steps 2-3: (S)-2-Acetolactate => (R)-2,3-Dihydroxy-3-methylbutanoate. (R)-2,3-Dihydroxy-3-methylbutanoate + NADP+ <=> (S)-2-Acetolactate + NADPH + H+ (R04439, EC 1.1.1.86). Catalysed by ketol-acid reductoisomerase: ilvC.
4. (R)-2,3-Dihydroxy-3-methylbutanoate => 3-Methyl-2-oxobutanoic acid. (R)-2,3-Dihydroxy-3-methylbutanoate <=> 3-Methyl-2-oxobutanoic acid + H2O (R04441, EC 4.2.1.9). Catalysed by dihydroxy-acid dehydratase: ilvD (LIC_11101).
5. 3-Methyl-2-oxobutanoic acid => L-Valine. L-Valine + 2-Oxoglutarate <=> 3-Methyl-2-oxobutanoic acid + L-Glutamate (R01214, EC 2.6.1.42). Catalysed by branched-chain amino acid aminotransferase: ilvE (LIC_13496).
6. New starting compound: 2-Oxobutanoate => (S)-2-Aceto-2-hydroxybutanoate. Pyruvate + 2-Oxobutanoate <=> (S)-2-Aceto-2-hydroxybutanoate + CO2 (R08648, EC 2.2.1.6). Catalysed by acetolactate synthase I/II/III large subunit: LIC_11409, ilvB; acetolactate synthase I/III small subunit: ilvH.
7. (S)-2-Aceto-2-hydroxybutanoate <=> (R)-3-Hydroxy-3-methyl-2-oxopentanoate (R05069, EC 1.1.1.86). Catalysed by ketol-acid reductoisomerase: ilvC.
8. (R)-3-Hydroxy-3-methyl-2-oxopentanoate <=> (R)-2,3-Dihydroxy-3-methylpentanoate. (R)-2,3-Dihydroxy-3-methylpentanoate + NADP+ <=> (R)-3-Hydroxy-3-methyl-2-oxopentanoate + NADPH + H+ (R05068, EC 1.1.1.86). Catalysed by ketol-acid reductoisomerase: ilvC.
9. (R)-2,3-Dihydroxy-3-methylpentanoate => (S)-3-Methyl-2-oxopentanoic acid. (R)-2,3-Dihydroxy-3-methylpentanoate <=> (S)-3-Methyl-2-oxopentanoic acid + H2O (R05070, EC 4.2.1.9). Catalysed by dihydroxy-acid dehydratase: ilvD.
10. (S)-3-Methyl-2-oxopentanoic acid => L-Isoleucine. L-Isoleucine + 2-Oxoglutarate <=> (S)-3-Methyl-2-oxopentanoic acid + L-Glutamate (R02199, EC 2.6.1.42). Catalysed by branched-chain amino acid aminotransferase: ilvE.

## Isoleucine biosynthesis, pyruvate => 2-oxobutanoate (module M00535, complete in this genome)
1. Pyruvate => (R)-2-Methylmalate. Acetyl-CoA + Pyruvate + H2O <=> (R)-2-Methylmalate + CoA (R07399, EC 2.3.3.21). Catalysed by (R)-citramalate synthase: leuA2 (LIC_11597).
2. (R)-2-Methylmalate => 2-Methylmaleate. (R)-2-Methylmalate <=> 2-Methylmaleate + H2O (R03896, EC 4.2.1.35). Catalysed by 3-isopropylmalate/(R)-2-methylmalate dehydratase large subunit: leuC (LIC_11822); 3-isopropylmalate/(R)-2-methylmalate dehydratase small subunit: leuD (LIC_11821).
3. 2-Methylmaleate => D-erythro-3-Methylmalate. 2-Methylmaleate + H2O <=> D-erythro-3-Methylmalate (R03898, EC 4.2.1.35). Catalysed by 3-isopropylmalate/(R)-2-methylmalate dehydratase large subunit: leuC; 3-isopropylmalate/(R)-2-methylmalate dehydratase small subunit: leuD.
4. D-erythro-3-Methylmalate => 2-Oxobutanoate. 2-Oxobutanoate + CO2 + NADH + H+ <=> D-erythro-3-Methylmalate + NAD+ (R00994, EC 1.1.1.85). Catalysed by 3-isopropylmalate dehydrogenase: leuB (LIC_11768).

## Leucine biosynthesis, 2-oxoisovalerate => 2-oxoisocaproate (module M00432, complete in this genome)
1. 3-Methyl-2-oxobutanoic acid + Acetyl-CoA => alpha-Isopropylmalate. alpha-Isopropylmalate + CoA <=> Acetyl-CoA + 3-Methyl-2-oxobutanoic acid + H2O (R01213, EC 2.3.3.13). Catalysed by 2-isopropylmalate synthase: LIC_10409, leuA (LIC_11726).
2. alpha-Isopropylmalate <=> (2R,3S)-3-Isopropylmalate. alpha-Isopropylmalate <=> 2-Isopropylmaleate + H2O (R03968, EC 4.2.1.33). Catalysed by 3-isopropylmalate/(R)-2-methylmalate dehydratase large subunit: leuC; 3-isopropylmalate/(R)-2-methylmalate dehydratase small subunit: leuD. Then: (2R,3S)-3-Isopropylmalate <=> 2-Isopropylmaleate + H2O (R04001, EC 4.2.1.33). Catalysed by 3-isopropylmalate/(R)-2-methylmalate dehydratase large subunit: leuC; 3-isopropylmalate/(R)-2-methylmalate dehydratase small subunit: leuD.
3. (2R,3S)-3-Isopropylmalate => 4-Methyl-2-oxopentanoate. (2R,3S)-3-Isopropylmalate + NAD+ <=> (2S)-2-Isopropyl-3-oxosuccinate + NADH + H+ (R04426, EC 1.1.1.85). Catalysed by 3-isopropylmalate dehydrogenase: leuB. Then: 4-Methyl-2-oxopentanoate + CO2 <=> (2S)-2-Isopropyl-3-oxosuccinate (R01652). Non-enzymatic.

## Further reactions
  3-Methyl-2-oxobutanoic acid <=> L-Valine. L-Valine + Pyruvate <=> 3-Methyl-2-oxobutanoic acid + L-Alanine (R01215, EC 2.6.1.66). Catalysed by valine--pyruvate aminotransferase: avtA (LIC_10150); alanine-synthesizing transaminase: LIC_13336.
  L-Leucine <=> 4-Methyl-2-oxopentanoate. L-Leucine + 2-Oxoglutarate <=> 4-Methyl-2-oxopentanoate + L-Glutamate (R01090, EC 2.6.1.42). Catalysed by branched-chain amino acid aminotransferase: ilvE.

## Compounds on the reference map, across all species
Pyruvate; Acetyl-CoA; 2-Oxobutanoate; L-Leucine; 3-Methyl-2-oxobutanoic acid; L-Valine; L-Threonine; 4-Methyl-2-oxopentanoate; L-Isoleucine; (S)-3-Methyl-2-oxopentanoic acid; 2-Methylmaleate; alpha-Isopropylmalate; (R)-2-Methylmalate; 2-Isopropylmaleate; 3-Hydroxy-3-methyl-2-oxobutanoic acid; (2S)-2-Isopropyl-3-oxosuccinate; (R)-2,3-Dihydroxy-3-methylbutanoate; (2R,3S)-3-Isopropylmalate; (S)-2-Aceto-2-hydroxybutanoate; (R)-2,3-Dihydroxy-3-methylpentanoate; (S)-2-Acetolactate; D-erythro-3-Methylmalate; (R)-3-Hydroxy-3-methyl-2-oxopentanoate

## Modules complete in this genome
  Valine/isoleucine biosynthesis, pyruvate => valine / 2-oxobutanoate => isoleucine (M00019)
  Isoleucine biosynthesis, pyruvate => 2-oxobutanoate (M00535)
  Leucine biosynthesis, 2-oxoisovalerate => 2-oxoisocaproate (M00432)

## Related pathways
  Glycine, serine and threonine metabolism; Valine, leucine and isoleucine degradation; Pyruvate metabolism
